Murein Biosynthesis in Fictibacillus macauensis ZFHKF 1
Subsystem of EMBL GEMs Fictibacillus macauensis ZFHKF 1, a genome-scale metabolic model of Fictibacillus macauensis ZFHKF 1. It holds 7 reactions and 5 genes.
The model file names no subsystems; reactions are grouped by the subsystem or pathway that their identifiers have in BiGG, VMH, KEGG or MetaCyc, so a group may be only a fragment of its pathway.

- H2O + Two linked disacharide pentapeptide and tripeptide murein units (uncrosslinked, middle of chain) → D-Alanine + Two linked disacharide tetrapeptide and tripeptide murein units (uncrosslinked, middle of chain) in the periplasm. Murein D,D-carboxypeptidase (murein5p3p) (periplasm) (EC 3.4.16.4), encoded by WP_083842095.1.
- 2 Undecaprenyl-diphospho-N-acetylmuramoyl-(N-acetylglucosamine)-L-ala-D-glu-meso-2,6-diaminopimeloyl-D-ala-D-ala [cytosol] → 2 H+ [cytosol] + 2 Undecaprenyl diphosphate [cytosol] + Two linked disacharide pentapeptide murein units (uncrosslinked, middle of chain) [periplasm]. Murein polymerizing transglycosylase, encoded by WP_007202449.1 or WP_040340773.1.
- Two linked disacharide pentapeptide murein units (uncrosslinked, middle of chain) → D-Alanine + Two disacharide linked murein units, pentapeptide crosslinked tetrapeptide (A2pm->D-ala) (middle of chain) in the periplasm. Murein crosslinking transpeptidase 1A:(A2pm->D-ala) (periplasm), encoded by WP_007200636.1 or WP_083842013.1.
- H2O + Two disacharide linked murein units, pentapeptide crosslinked tetrapeptide (A2pm->D-ala) (middle of chain) → D-Alanine + Two disacharide linked murein units, tetrapeptide corsslinked tetrapeptide (A2pm->D-ala) (middle of chain) in the periplasm. Murein D,D-carboxypeptidase (murein5px4p) (periplasm) (EC 3.4.16.4), encoded by WP_083842095.1.
- Two linked disacharide pentapeptide murein units (uncrosslinked, middle of chain) → D-Alanyl-D-alanine + Two disacharide linked murein units, pentapeptide corsslinked tripeptide (A2pm->A2pm) (middle of chain) in the periplasm. Murein crosslinking transpeptidase 1B:(A2pm->A2pm) (periplasm), encoded by WP_083842013.1.
- H2O + Two linked disacharide pentapeptide murein units (uncrosslinked, middle of chain) → D-Alanine + Two linked disacharide pentapeptide and tetrapeptide murein units (uncrosslinked, middle of chain) in the periplasm. Murein D,D-carboxypeptidase (murein5p5p) (periplasm) (EC 3.4.16.4), encoded by WP_083842095.1.
- H2O + Two linked disacharide pentapeptide and tetrapeptide murein units (uncrosslinked, middle of chain) → D-Alanine + Two linked disacharide tetrapeptide murein units (uncrosslinked, middle of chain) in the periplasm. Murein D,D-carboxypeptidase (murein5p4p) (periplasm) (EC 3.4.16.4), encoded by WP_083842095.1.

Genes: WP_007200636.1, WP_083842013.1, WP_083842095.1, WP_007202449.1, WP_040340773.1